Organism: Liparis tanakae. Proteins placed by automatic annotation (unreviewed entries).

Sub-pathway: S-adenosyl-L-methionine from L-methionine
Step 1 of 1: methionine adenosyltransferase (EC 2.5.1.6). Genes: MAT2A_0 (EYF80_035222, A0A4Z2GPI1), MAT2A_3 (EYF80_021657, A0A4Z2HT49), Mat2a_1 (EYF80_014467, A0A4Z2IBG3)
  L-methionine + ATP + H2O = S-adenosyl-L-methionine + phosphate + diphosphate [RHEA:21080]

Pathway: S-adenosyl-L-methionine biosynthesis (amino-acid biosynthesis) in Liparis tanakae.
